Peptidoglycan biosynthesis in Carnobacterium divergens DSM 20623

Class: Cell wall biogenesis. Proteins placed by automatic annotation (unreviewed entries).

Member: D-alanine--D-alanine ligase (EC 6.3.2.4). Genes: ddl (IV74_GL001637, A0A0R2HY47)
  2 D-alanine + ATP = D-alanyl-D-alanine + ADP + phosphate + H(+) [RHEA:11224]
Member: UDP-N-acetylmuramate dehydrogenase (EC 1.3.1.98). Genes: murB (IV74_GL001230, A0A0R2I7Y1)
  UDP-N-acetyl-alpha-D-muramate + NADP(+) = UDP-N-acetyl-3-O-(1-carboxyvinyl)-alpha-D-glucosamine + NADPH + H(+) [RHEA:12248]
Member: glutamate racemase (EC 5.1.1.3). Genes: murI (IV74_GL002374, A0A0R2HPI3)
  L-glutamate = D-glutamate [RHEA:12813]
Member: UDP-N-acetylmuramoyl-L-alanine--D-glutamate ligase (EC 6.3.2.9). Genes: murD (IV74_GL002217, A0A0R2HP29)
  UDP-N-acetyl-alpha-D-muramoyl-L-alanine + D-glutamate + ATP = UDP-N-acetyl-alpha-D-muramoyl-L-alanyl-D-glutamate + ADP + phosphate + H(+) [RHEA:16429]
Member: UDP-N-acetylglucosamine 1-carboxyvinyltransferase (EC 2.5.1.7). Genes: murA (IV74_GL000321, A0A0R2HY19), murA (IV74_GL001622, A0A0R2I7C9)
  phosphoenolpyruvate + UDP-N-acetyl-alpha-D-glucosamine = UDP-N-acetyl-3-O-(1-carboxyvinyl)-alpha-D-glucosamine + phosphate [RHEA:18681]
Member: phospho-N-acetylmuramoyl-pentapeptide-transferase (EC 2.7.8.13). Genes: mraY (IV74_GL002218, A0A0R2HXV3)
  UDP-N-acetyl-alpha-D-muramoyl-L-alanyl-gamma-D-glutamyl-L-lysyl-D-alanyl-D-alanine + di-trans,octa-cis-undecaprenyl phosphate = Mur2Ac(oyl-L-Ala-gamma-D-Glu-L-Lys-D-Ala-D-Ala)-di-trans,octa-cis-undecaprenyl diphosphate + UMP [RHEA:21920]
Member: undecaprenyldiphospho-muramoylpentapeptide beta-N-acetylglucosaminyltransferase (EC 2.4.1.227). Genes: murG (IV74_GL002216, A0A0R2HPS3)
  Mur2Ac(oyl-L-Ala-gamma-D-Glu-L-Lys-D-Ala-D-Ala)-di-trans,octa-cis-undecaprenyl diphosphate + UDP-N-acetyl-alpha-D-glucosamine = beta-D-GlcNAc-(1->4)-Mur2Ac(oyl-L-Ala-gamma-D-Glu-L-Lys-D-Ala-D-Ala)-di-trans,octa-cis-undecaprenyl diphosphate + UDP + H(+) [RHEA:23192]
Member: UDP-N-acetylmuramate--L-alanine ligase (EC 6.3.2.8). Genes: murC (IV74_GL001509, A0A0R2HVA6)
  UDP-N-acetyl-alpha-D-muramate + L-alanine + ATP = UDP-N-acetyl-alpha-D-muramoyl-L-alanine + ADP + phosphate + H(+) [RHEA:23372]
Member: UDP-N-acetylmuramoyl-L-alanyl-D-glutamate--2,6-diaminopimelate ligase (EC 6.3.2.13). Genes: murE (IV74_GL002219, A0A0R2HQ23)
  UDP-N-acetyl-alpha-D-muramoyl-L-alanyl-D-glutamate + meso-2,6-diaminopimelate + ATP = UDP-N-acetyl-alpha-D-muramoyl-L-alanyl-gamma-D-glutamyl-meso-2,6-diaminopimelate + ADP + phosphate + H(+) [RHEA:23676]
Member: UDP-N-acetylmuramoyl-tripeptide--D-alanyl-D-alanine ligase (EC 6.3.2.10). Genes: murF (IV74_GL001638, A0A0R2I7E0)
  D-alanyl-D-alanine + UDP-N-acetyl-alpha-D-muramoyl-L-alanyl-gamma-D-glutamyl-meso-2,6-diaminopimelate + ATP = UDP-N-acetyl-alpha-D-muramoyl-L-alanyl-gamma-D-glutamyl-meso-2,6-diaminopimeloyl-D-alanyl-D-alanine + ADP + phosphate + H(+) [RHEA:28374]
  UDP-N-acetyl-alpha-D-muramoyl-L-alanyl-gamma-D-glutamyl-L-lysine + D-alanyl-D-alanine + ATP = UDP-N-acetyl-alpha-D-muramoyl-L-alanyl-gamma-D-glutamyl-L-lysyl-D-alanyl-D-alanine + ADP + phosphate + H(+) [RHEA:16085]
Member: lipid II isoglutaminyl synthase (glutamine-hydrolyzing) (EC 6.3.5.13); glutaminase (EC 3.5.1.2). Genes: gatD (IV74_GL000289, A0A0R2I504)
  beta-D-GlcNAc-(1->4)-Mur2Ac(oyl-L-Ala-gamma-D-Glu-L-Lys-D-Ala-D-Ala)-di-trans,octa-cis-undecaprenyl diphosphate + L-glutamine + ATP + H2O = beta-D-GlcNAc-(1->4)-Mur2Ac(oyl-L-Ala-D-isoglutaminyl-L-Lys-D-Ala-D-Ala)-di-trans,octa-cis-undecaprenyl diphosphate + L-glutamate + ADP + phosphate + H(+) [RHEA:57928]
  L-glutamine + H2O = L-glutamate + NH4(+) [RHEA:15889]
Member: lipid II isoglutaminyl synthase (glutamine-hydrolyzing) (EC 6.3.5.13). Genes: murT (IV74_GL000290, A0A0R2I7M3)
  beta-D-GlcNAc-(1->4)-Mur2Ac(oyl-L-Ala-gamma-D-Glu-L-Lys-D-Ala-D-Ala)-di-trans,octa-cis-undecaprenyl diphosphate + L-glutamine + ATP + H2O = beta-D-GlcNAc-(1->4)-Mur2Ac(oyl-L-Ala-D-isoglutaminyl-L-Lys-D-Ala-D-Ala)-di-trans,octa-cis-undecaprenyl diphosphate + L-glutamate + ADP + phosphate + H(+) [RHEA:57928]
  beta-D-GlcNAc-(1->4)-Mur2Ac(oyl-L-Ala-gamma-D-Glu-L-Lys-D-Ala-D-Ala)-di-trans,octa-cis-undecaprenyl diphosphate + ATP = beta-D-GlcNAc-(1->4)-Mur2Ac(oyl-L-Ala-gamma-D-O-P-Glu-L-Lys-D-Ala-D-Ala)-di-trans,octa-cis-undecaprenyl diphosphate + ADP [RHEA:59488]
  beta-D-GlcNAc-(1->4)-Mur2Ac(oyl-L-Ala-gamma-D-O-P-Glu-L-Lys-D-Ala-D-Ala)-di-trans,octa-cis-undecaprenyl diphosphate + NH4(+) = beta-D-GlcNAc-(1->4)-Mur2Ac(oyl-L-Ala-D-isoglutaminyl-L-Lys-D-Ala-D-Ala)-di-trans,octa-cis-undecaprenyl diphosphate + phosphate + H(+) [RHEA:57932]
Other members. Genes: IV74_GL000971 (A0A0R2HVJ7), IV74_GL000004 (A0A0R2HXK2)
